Myo-inositol degradation into D-glucuronate in Propithecus coquereli

Class: Polyol metabolism. Proteins placed by automatic annotation (unreviewed entries).

Sub-pathway: D-glucuronate from myo-inositol
Step 1 of 1: inositol oxygenase (EC 1.13.99.1). Genes: ENSPCOG00000014546.1 (A0A2K6EYB0)
  myo-inositol + O2 = D-glucuronate + H2O + H(+) [RHEA:23696]
